A KEGG organism pathway
Organism: Sus scrofa (pig) (Eukaryotes > Animals > Mammals > Artiodactyla) (part 2 of 2)
Projected from a reference pathway through KEGG orthologs, so not all of it need apply to this organism.

## Genes
* NDUFAB1 (100312976): acyl carrier protein, mitochondrial [K03955]
* NDUFA11 (100514033): NADH dehydrogenase [ubiquinone] 1 alpha subcomplex subunit 11 [K03956]
* NDUFB1 (100739619): NADH dehydrogenase [ubiquinone] 1 beta subcomplex subunit 1 [K03957]
* NDUFB2 (100513895): NADH dehydrogenase [ubiquinone] 1 beta subcomplex subunit 2, mitochondrial [K03958]
* NDUFB3 (100525083): NADH dehydrogenase [ubiquinone] 1 beta subcomplex subunit 3 isoform X2 [K03959]
* NDUFB4 (100624335): NADH dehydrogenase [ubiquinone] 1 beta subcomplex subunit 4 [K03960]
* NDUFB5 (100523751): NADH dehydrogenase [ubiquinone] 1 beta subcomplex subunit 5, mitochondrial isoform X1 [K03961]
* NDUFB6 (733605): NADH dehydrogenase [ubiquinone] 1 beta subcomplex subunit 6 [K03962]
* NDUFB7 (100737726): NADH dehydrogenase [ubiquinone] 1 beta subcomplex subunit 7 [K03963]
* NDUFB8 (448979): NADH dehydrogenase [ubiquinone] 1 beta subcomplex subunit 8, mitochondrial [K03964]
* NDUFB9 (100154130): NADH dehydrogenase [ubiquinone] 1 beta subcomplex subunit 9 [K03965]
* NDUFB10 (100623873): NADH dehydrogenase [ubiquinone] 1 beta subcomplex subunit 10 [K03966]
* NDUFC1 (100037985): NADH dehydrogenase [ubiquinone] 1 subunit C1, mitochondrial [K03967]
* NDUFC2 (100513030): NADH dehydrogenase [ubiquinone] 1 subunit C2 [K03968]
* CHRM1 (397099): muscarinic acetylcholine receptor M1 [K04129]
* CHRM3 (100144478): muscarinic acetylcholine receptor M3 [K04131]
* CHRM5 (100155818): LOW QUALITY PROTEIN: muscarinic acetylcholine receptor M5 [K04133]
* GPR37 (100523220): prosaposin receptor GPR37 [K04243]
* PPP3CC (100158082): serine/threonine-protein phosphatase 2B catalytic subunit gamma isoform isoform X4 [K04348; EC 3.1.3.16]
* PPP3CB (396603): serine/threonine-protein phosphatase 2B catalytic subunit beta isoform isoform X3 [K04348; EC 3.1.3.16]
* PPP3CA (397241): serine/threonine-protein phosphatase 2B catalytic subunit alpha isoform [K04348; EC 3.1.3.16]
* BDNF (397495): brain-derived neurotrophic factor precursor [K04355]
* BRAF (100514612): serine/threonine-protein kinase B-raf isoform X6 [K04365; EC 2.7.11.1]
* RAF1 (100737448): RAF proto-oncogene serine/threonine-protein kinase isoform X1 [K04366; EC 2.7.11.1]
* MAP2K1 (100233191): dual specificity mitogen-activated protein kinase kinase 1 [K04368; EC 2.7.12.2]
* MAP2K2 (100525505): dual specificity mitogen-activated protein kinase kinase 2 [K04369; EC 2.7.12.2]
* MAPK1 (100153927): mitogen-activated protein kinase 1 [K04371; EC 2.7.11.24]
* MAPK3 (445013): mitogen-activated protein kinase 3 [K04371; EC 2.7.11.24]
* ATF4 (100144302): cyclic AMP-dependent transcription factor ATF-4 [K04374]
* MAPT (100738351): microtubule-associated protein tau isoform X1 [K04380]
* IL1A (397094): interleukin-1 alpha precursor [K04383]
* AXIN2 (100739604): axin-2 isoform X1 [K04385]
* FASLG (396726): tumor necrosis factor ligand superfamily member 6 [K04389]
* FAS (396826): tumor necrosis factor receptor superfamily member 6 precursor [K04390]
* RAC1 (100627149): ras-related C3 botulinum toxin substrate 1 [K04392]
* CASP7 (100156777): caspase-7 isoform X1 [K04397; EC 3.4.22.60]
* CASP8 (595105): caspase-8 [K04398; EC 3.4.22.61]
* CASP9 (100518913): caspase-9 isoform X1 [K04399; EC 3.4.22.62]
* MAP3K10 (100521453): mitogen-activated protein kinase kinase kinase 10 [K04418; EC 2.7.11.25]
* MAP3K5 (100622769): mitogen-activated protein kinase kinase kinase 5 isoform X1 [K04426; EC 2.7.11.25]
* MAP2K7 (100520418): dual specificity mitogen-activated protein kinase kinase 7 isoform X5 [K04431; EC 2.7.12.2]
* MAP2K3 (110256149): dual specificity mitogen-activated protein kinase kinase 3 isoform X1 [K04432; EC 2.7.12.2]
* MAP2K6 (100625946): dual specificity mitogen-activated protein kinase kinase 6 isoform X1 [K04433; EC 2.7.12.2]
* MAPK10 (100521736): mitogen-activated protein kinase 10 isoform X3 [K04440; EC 2.7.11.24]
* MAPK9 (396609): mitogen-activated protein kinase 9 isoform X4 [K04440; EC 2.7.11.24]
* MAPK8 (396610): mitogen-activated protein kinase 8 isoform X1 [K04440; EC 2.7.11.24]
* MAPK13 (100155841): mitogen-activated protein kinase 13 isoform X1 [K04441; EC 2.7.11.24]
* MAPK14 (100156630): mitogen-activated protein kinase 14 isoform X1 [K04441; EC 2.7.11.24]
* MAPK11 (110260605): mitogen-activated protein kinase 11 isoform X1 [K04441; EC 2.7.11.24]
* MAPK12 (574062): mitogen-activated protein kinase 12 [K04441; EC 2.7.11.24]
* DDIT3 (100240743): DNA damage-inducible transcript 3 protein [K04452]
* PSEN1 (780411): presenilin-1 [K04505; EC 3.4.23.-]
* CAMK2B (100516166): calcium/calmodulin-dependent protein kinase type II subunit beta isoform X1 [K04515; EC 2.7.11.17]
* CAMK2A (100626014): calcium/calmodulin-dependent protein kinase type II subunit alpha isoform X7 [K04515; EC 2.7.11.17]
* CAMK2G (397394): calcium/calmodulin-dependent protein kinase type II subunit gamma [K04515; EC 2.7.11.17]
* CAMK2D (397674): calcium/calmodulin-dependent protein kinase type II subunit delta [K04515; EC 2.7.11.17]
* IL1B2 (396565): interleukin 1, beta [K04519]
* IL1B (397122): interleukin-1 beta precursor [K04519]
* APP (397663): amyloid beta A4 protein precursor [K04520]
* PSEN2 (780410): presenilin-2 [K04522; EC 3.4.23.-]
* SNCA (641350): alpha-synuclein [K04528]
* HTT (397014): huntingtin [K04533]
* UBE2L3 (100154268): ubiquitin-conjugating enzyme E2 L3 [K04552; EC 2.3.2.23]
* UBE2L6 (100514753): ubiquitin/ISG15-conjugating enzyme E2 L6 [K04553; EC 2.3.2.23]
* UBE2J2 (100523610): ubiquitin-conjugating enzyme E2 J2 [K04554; EC 2.3.2.23]
* UBE2G2 (100624139): ubiquitin-conjugating enzyme E2 G2 isoform X1 [K04555; EC 2.3.2.23]
* PRKN (733673): E3 ubiquitin-protein ligase parkin [K04556; EC 2.3.2.31]
* SEPTIN5 (100156312): septin-5 isoform X2 [K04557]
* SNCAIP (100049698): synphilin-1 isoform 1 [K04558]
* HIP1 (100523598): LOW QUALITY PROTEIN: huntingtin-interacting protein 1 [K04559]
* STX1A (100512594): LOW QUALITY PROTEIN: syntaxin-1A [K04560]
* SOD1 (397036): superoxide dismutase [Cu-Zn] [K04565; EC 1.15.1.1]
* CCS (414913): copper chaperone for superoxide dismutase [K04569]
* BCL2L1 (397536): bcl-2-like protein 1 [K04570]
* NEFL (100521224): neurofilament light polypeptide [K04572]
* NEFM (100625407): neurofilament medium polypeptide isoform X1 [K04573]
* NEFH (100156492): LOW QUALITY PROTEIN: neurofilament heavy polypeptide [K04574]
* ALS2 (100626864): alsin isoform X1 [K04575]
* GRM1 (100625610): metabotropic glutamate receptor 1 isoform X2 [K04603]
* GRM5 (102161751): metabotropic glutamate receptor 5 isoform X1 [K04604]
* GNAQ (654405): guanine nucleotide-binding protein G(q) subunit alpha [K04634]
* IFT57 (100519335): intraflagellar transport protein 57 homolog [K04638]
* HAP1 (100736934): huntingtin-associated protein 1 isoform X1 [K04647]
* DCTN1 (100519249): dynactin subunit 1 isoform X1 [K04648]
* BID (594852): BH3-interacting domain death agonist [K04726]
* RELA (100135665): transcription factor p65 [K04735]
* CHRNA7 (100415931): neuronal acetylcholine receptor subunit alpha-7 [K04809]
* CACNA1B (102164336): LOW QUALITY PROTEIN: voltage-dependent N-type calcium channel subunit alpha-1B [K04849]
* CACNA1C (100518733): LOW QUALITY PROTEIN: voltage-dependent L-type calcium channel subunit alpha-1C [K04850]
* CACNA1D (100511102): voltage-dependent L-type calcium channel subunit alpha-1D isoform X14 [K04851]
* CACNA1F (100514745): LOW QUALITY PROTEIN: voltage-dependent L-type calcium channel subunit alpha-1F [K04853]
* CACNA1S (100622149): LOW QUALITY PROTEIN: voltage-dependent L-type calcium channel subunit alpha-1S [K04857]
* ITPR1 (397454): inositol 1,4,5-trisphosphate receptor type 1 isoform X1 [K04958]
* ITPR2 (100517279): inositol 1,4,5-trisphosphate receptor type 2 isoform X1 [K04959]
* ITPR3 (100155015): inositol 1,4,5-trisphosphate receptor type 3 isoform X1 [K04960]
* RYR1 (396718): ryanodine receptor 1 [K04961]
* RYR2 (396856): LOW QUALITY PROTEIN: ryanodine receptor 2 [K04962]
* RYR3 (396888): LOW QUALITY PROTEIN: ryanodine receptor 3 [K04963]
* TRPC3 (397210): short transient receptor potential channel 3 [K04966]
* SLC6A3 (100521346): sodium-dependent dopamine transporter [K05036]
* TNFRSF1B (100037306): tumor necrosis factor receptor superfamily member 1B precursor [K05141]
* GRIA1 (100623647): glutamate receptor 1 isoform X1 [K05197]
* GRIA2 (100622950): glutamate receptor 2 isoform X2 [K05198]
* GRIA3 (100519996): glutamate receptor 3 isoform X2 [K05199]
* GRIA4 (100524886): glutamate receptor 4 isoform X3 [K05200]
* GRIN1 (397440): glutamate receptor ionotropic, NMDA 1 isoform X1 [K05208]
* GRIN2A (100736832): glutamate receptor ionotropic, NMDA 2A isoform X1 [K05209]
* GRIN2B (100626022): glutamate receptor ionotropic, NMDA 2B [K05210]
* GRIN2C (100515684): LOW QUALITY PROTEIN: glutamate receptor ionotropic, NMDA 2C [K05211]
* GRIN2D (100521797): LOW QUALITY PROTEIN: glutamate receptor ionotropic, NMDA 2D [K05212]
* IL6 (399500): interleukin-6 precursor [K05405]
* TBK1 (100125828): serine/threonine-protein kinase TBK1 [K05410; EC 2.7.11.10]
* CSF1 (100513084): macrophage colony-stimulating factor 1 precursor [K05453]
* UCHL1 (396637): ubiquitin carboxyl-terminal hydrolase isozyme L1 [K05611; EC 3.4.19.12]
* PRNP (494014): major prion protein precursor [K05634]
* PARK7 (780404): protein DJ-1 [K05687; EC 3.5.1.124]
* PINK1 (100515613): serine/threonine-protein kinase PINK1, mitochondrial [K05688; EC 2.7.11.1]
* ATP2A1 (100516962): sarcoplasmic/endoplasmic reticulum calcium ATPase 1 [K05853; EC 7.2.2.10]
* ATP2A3 (396820): sarcoplasmic/endoplasmic reticulum calcium ATPase 3 isoform X1 [K05853; EC 7.2.2.10]
* ATP2A2 (396875): sarcoplasmic/endoplasmic reticulum calcium ATPase 2 [K05853; EC 7.2.2.10]
* PLCB1 (100152679): 1-phosphatidylinositol 4,5-bisphosphate phosphodiesterase beta-1 isoform X1 [K05858; EC 3.1.4.11]
* PLCB2 (100157641): 1-phosphatidylinositol 4,5-bisphosphate phosphodiesterase beta-2 isoform X1 [K05858; EC 3.1.4.11]
* PLCB4 (100516581): 1-phosphatidylinositol 4,5-bisphosphate phosphodiesterase beta-4 isoform X1 [K05858; EC 3.1.4.11]
* PLCB3 (100525148): LOW QUALITY PROTEIN: 1-phosphatidylinositol 4,5-bisphosphate phosphodiesterase beta-3 [K05858; EC 3.1.4.11]
* VDAC1 (397010): voltage-dependent anion-selective channel protein 1 [K05862]
* SLC25A5 (100158185): ADP/ATP translocase 2 [K05863]
* SLC25A4 (100517196): ADP/ATP translocase 1 [K05863]
* SLC25A31 (100518564): ADP/ATP translocase 4 [K05863]
* SLC25A6 (403155): ADP/ATP translocase 3 [K05863]
* PPID (100515957): peptidyl-prolyl cis-trans isomerase D [K05864; EC 5.2.1.8]
* MFN2 (100512354): mitofusin-2 isoform X2 [K06030; EC 3.6.5.-]
* PPP3R2 (100625117): calcineurin subunit B type 2 [K06268]
* PPP3R1 (100627903): calcineurin subunit B type 1 [K06268]
* 102157770: proteasomal ubiquitin receptor ADRM1 [K06691]
* ADRM1 (110257483): proteasomal ubiquitin receptor ADRM1 isoform X1 [K06691]
* PSMD9 (100525255): 26S proteasome non-ATPase regulatory subunit 9 [K06693]
* MTOR (100127359): serine/threonine-protein kinase mTOR [K07203; EC 2.7.11.1]
* 100127131: tubulin alpha-1C chain isoform X2 [K07374]
* TUBA1A (100135051): tubulin alpha-1A chain [K07374]
* TUBA4A (100151951): tubulin alpha-4A chain [K07374]
* 100155138: tubulin alpha-3 chain isoform X2 [K07374]
* 100158003: LOW QUALITY PROTEIN: tubulin alpha-1D chain [K07374]
* 100510930: tubulin alpha-3 chain isoform X2 [K07374]
* TUBA8 (100518253): tubulin alpha-8 chain [K07374]
* TUBAL3 (100623355): tubulin alpha chain-like 3 [K07374]
* TUBA1B (733594): tubulin alpha-1B chain [K07374]
* TUBB1 (100134983): tubulin beta-1 chain [K07375]
* TUBB2B (100153507): tubulin beta-2B chain [K07375]
* TUBB4B (100516352): tubulin beta-4B chain [K07375]
* TUBB6 (100623583): LOW QUALITY PROTEIN: tubulin beta-6 chain [K07375]
* 100624785: tubulin beta-2A chain [K07375]
* TUBB4A (100736584): tubulin beta-4A chain [K07375]
* TUBB (733686): tubulin beta chain [K07375]
* PRPH (100152434): peripherin isoform X2 [K07607]
* KRAS (100518251): GTPase KRas isoform X2 [K07827]
* NRAS (100739349): GTPase NRas precursor [K07828]
* RAB1A (595116): ras-related protein Rab-1A [K07874]
* RAB5A (100144499): ras-related protein Rab-5A [K07887]
* RAB8A (100511006): ras-related protein Rab-8A [K07901]
* RAB39B (100516775): ras-related protein Rab-39B [K07925]
* NOX1 (100739822): NADPH oxidase 1 isoform X1 [K08008]
* ULK2 (100525780): serine/threonine-protein kinase ULK2 isoform X1 [K08269; EC 2.7.11.1]
* ATG13 (100516128): autophagy-related protein 13 isoform X1 [K08331]
* PIK3R4 (100516293): phosphoinositide 3-kinase regulatory subunit 4 [K08333; EC 2.7.11.1]
* BECN2 (100512673): beclin-2 [K08334]
* BECN1 (733576): beclin-1 [K08334]
* HTRA2 (100512831): serine protease HTRA2, mitochondrial [K08669; EC 3.4.21.108]
* HSD17B10 (100524293): 3-hydroxyacyl-CoA dehydrogenase type-2 isoform X2 [K08683; EC 1.1.1.35, 1.1.1.178]
* CYCS (100170131): cytochrome c [K08738]
* 100519295: cytochrome c [K08738]
* 100522842: cytochrome c [K08738]
* 100621347: cytochrome c [K08738]
* UBB (100125968): polyubiquitin-B [K08770]
* UBC (396966): polyubiquitin-C [K08770]
* LRRK2 (780403): leucine-rich repeat serine/threonine-protein kinase 2 [K08844; EC 2.7.11.1]
* ARAF (397601): serine/threonine-protein kinase A-Raf [K08845; EC 2.7.11.1]
* ERN1 (100510978): serine/threonine-protein kinase/endoribonuclease IRE1 [K08852; EC 2.7.11.1, 3.1.26.-]
* EIF2AK3 (100513348): eukaryotic translation initiation factor 2-alpha kinase 3 [K08860; EC 2.7.11.1]
* CSNK1A1 (100514516): casein kinase I isoform X4 [K08957; EC 2.7.11.1]
* CSNK1E (100523244): casein kinase I isoform X2 [K08960; EC 2.7.11.1]
* XBP1 (100217386): X-box-binding protein 1 isoform XBP1(U) [K09027]
* ATF6 (100158076): cyclic AMP-dependent transcription factor ATF-6 alpha isoform X1 [K09054]
* TRAP1 (100515536): heat shock protein 75 kDa, mitochondrial [K09488]
* HSPA5 (407060): 78 kDa glucose-regulated protein isoform X2 [K09490; EC 5.6.1.10]
* PPIF (100152612): peptidyl-prolyl cis-trans isomerase F, mitochondrial isoform X1 [K09565; EC 5.2.1.8]
* KIF5A (100519957): kinesin heavy chain isoform X1 [K10396; EC 5.6.1.3]
* KIF5C (100622102): kinesin heavy chain [K10396; EC 5.6.1.3]
* KIF5B (595132): kinesin-1 heavy chain [K10396; EC 5.6.1.3]
* KLC4 (100157157): kinesin light chain 4 isoform X1 [K10407]
* KLC2 (100521540): kinesin light chain 2 isoform X2 [K10407]
* KLC1 (100523621): kinesin light chain 1 isoform X7 [K10407]
* KLC3 (102158866): kinesin light chain 3 [K10407]
* DNAH1 (100156016): dynein heavy chain 1, axonemal isoform X1 [K10408]
* DNAH8 (100156478): LOW QUALITY PROTEIN: dynein heavy chain 8, axonemal [K10408]
* DNAH10 (100157315): dynein heavy chain 10, axonemal isoform X1 [K10408]
* DNAH7 (100157866): LOW QUALITY PROTEIN: dynein heavy chain 7, axonemal [K10408]
* DNAH2 (100511777): LOW QUALITY PROTEIN: dynein heavy chain 2, axonemal [K10408]
* DNAH12 (100513566): dynein heavy chain 12, axonemal [K10408]
* DNAH9 (100518397): dynein heavy chain 9, axonemal isoform X1 [K10408]
* DNAH14 (100522753): dynein heavy chain 14, axonemal [K10408]
* DNAH6 (100524798): dynein heavy chain 6, axonemal isoform X1 [K10408]
* DNAH11 (100620543): dynein heavy chain 11, axonemal isoform X1 [K10408]
* DNAH5 (100623921): LOW QUALITY PROTEIN: dynein heavy chain 5, axonemal [K10408]
* DNAH3 (100738073): LOW QUALITY PROTEIN: dynein heavy chain 3, axonemal [K10408]
* DNAH17 (102163805): LOW QUALITY PROTEIN: dynein heavy chain 17, axonemal [K10408]
* DNAI1 (100625977): dynein intermediate chain 1, axonemal [K10409]
* DNALI1 (100623248): LOW QUALITY PROTEIN: axonemal dynein light intermediate polypeptide 1 [K10410]
* DNAL1 (100156521): dynein light chain 1, axonemal [K10411]
* DNAL4 (100520304): dynein light chain 4, axonemal [K10412]
* DCTN2 (100515661): dynactin subunit 2 isoform X1 [K10424]
* DCTN3 (100521815): dynactin subunit 3 isoform X2 [K10425]
* DCTN4 (100626043): dynactin subunit 4 [K10426]
* DCTN5 (100524641): dynactin subunit 5 [K10427]
* DCTN6 (100312966): dynactin subunit 6 [K10428]
* MAP1LC3A (100322893): microtubule-associated proteins 1A/1B light chain 3A [K10435]
* MAP1LC3B (100462754): microtubule-associated proteins 1A/1B light chain 3B [K10435]
* MAP1LC3C (100512852): microtubule-associated proteins 1A/1B light chain 3C [K10435]
* UBE2G1 (100522828): ubiquitin-conjugating enzyme E2 G1 [K10575; EC 2.3.2.23]
* UBE2J1 (768104): ubiquitin-conjugating enzyme E2 J1 [K10578; EC 2.3.2.23]
* UBA7 (100512631): ubiquitin-like modifier-activating enzyme 7 [K10698; EC 6.2.1.45]
* VAPB (100144536): vesicle-associated membrane protein-associated protein B [K10707]
* SEM1 (100155621): 26S proteasome complex subunit SEM1 [K10881]
* DNAI2 (100624095): dynein intermediate chain 2, axonemal isoform X1 [K11143]
* NDUFB11 (100522775): NADH dehydrogenase [ubiquinone] 1 beta subcomplex subunit 11, mitochondrial isoform X2 [K11351]
* NDUFA12 (100518016): NADH dehydrogenase [ubiquinone] 1 alpha subcomplex subunit 12 [K11352]
* NDUFA13 (100622110): NADH dehydrogenase [ubiquinone] 1 alpha subcomplex subunit 13 [K11353]
* TOMM40L (100524985): mitochondrial import receptor subunit TOM40B isoform X1 [K11518]
* TOMM40 (102165927): mitochondrial import receptor subunit TOM40 homolog [K11518]
* DERL1 (100626802): derlin-1 [K11519]
* CDK5R1 (100113467): cyclin-dependent kinase 5 activator 1 [K11716]
* DLG4 (100626077): disks large homolog 4 isoform X6 [K11828]
* ATXN3 (100144422): ataxin-3 [K11863; EC 3.4.22.-]
* PTGS2 (397590): prostaglandin G/H synthase 2 precursor [K11987; EC 1.14.99.1]
* CHMP2B (100516044): charged multivesicular body protein 2b [K12192]
* TANK (100156366): LOW QUALITY PROTEIN: TRAF family member-associated NF-kappa-B activator [K12650]
* FUS (100522185): RNA-binding protein FUS [K13098]
* NOS1 (100520934): nitric oxide synthase, brain isoform X1 [K13240; EC 1.14.13.39]
* NOS2 (396859): nitric oxide synthase, inducible [K13241; EC 1.14.13.39]
* VCP (397524): transitional endoplasmic reticulum ATPase [K13525]
* BAK1 (397543): bcl-2 homologous antagonist/killer isoform X2 [K14021]
* SQSTM1 (100518718): sequestosome-1 isoform X1 [K14381]
* VDAC2 (397659): voltage-dependent anion-selective channel protein 2 [K15040]
* VDAC3 (397651): voltage-dependent anion-selective channel protein 3 [K15041]
* PDYN (445529): proenkephalin-B preproprotein [K15840]
* ACTR1A (100156619): alpha-centractin [K16575]
* ACTR1B (100511252): LOW QUALITY PROTEIN: beta-centractin [K16575]
* ACTR10 (100620619): actin-related protein 10 [K16576]
* RB1CC1 (100622699): RB1-inducible coiled-coil protein 1 isoform X1 [K17589]
* ZFYVE1 (100154908): zinc finger FYVE domain-containing protein 1 isoform X1 [K17603]
* ATG14 (100155666): beclin 1-associated autophagy-related key regulator [K17889]
* ATG2B (100462716): autophagy-related protein 2 homolog B [K17906]
* ATG2A (100462717): autophagy-related protein 2 homolog A [K17906]
* WIPI1 (100462758): WD repeat domain phosphoinositide-interacting protein 1 [K17908]
* WIPI2 (100462759): WD repeat domain phosphoinositide-interacting protein 2 [K17908]
* AMBRA1 (100519700): activating molecule in BECN1-regulated autophagy protein 1 isoform X3 [K17985]
* PATL2 (100522412): spatacsin isoform X1 [K19026]
* PRKCB (100522792): protein kinase C beta type isoform X1 [K19662; EC 2.7.11.13]
* PRKCG (100518074): protein kinase C gamma type isoform X3 [K19663; EC 2.7.11.13]
* AGER (396591): advanced glycosylation end product-specific receptor precursor [K19722]
* ATG101 (110260663): autophagy-related protein 101 [K19730]
* OPTN (397011): optineurin [K19946]
* SIGMAR1 (100521392): sigma non-opioid intracellular receptor 1 [K20719]
* MCU (100153794): calcium uniporter protein, mitochondrial isoform X1 [K20858]
* NRBF2 (100157738): nuclear receptor-binding factor 2 isoform X3 [K21246]
* MFN1 (100627612): mitofusin-1 [K21356; EC 3.6.5.-]
* ULK1 (100151990): serine/threonine-protein kinase ULK1 isoform X1 [K21357; EC 2.7.11.1]
* CYBB (397108): cytochrome b-245 heavy chain precursor [K21421; EC 1.-.-.-]
* NOX4 (100523323): NADPH oxidase 4 isoform X2 [K21423; EC 1.6.3.-]
* FIG4 (100511669): polyphosphoinositide phosphatase [K22913; EC 3.1.3.-]
* TARDBP (100739753): TAR DNA-binding protein 43 [K23600]
* C9orf72 (100515791): protein C9orf72 homolog [K23609]
* WDR41 (100520548): WD repeat-containing protein 41 isoform X1 [K23610]
* SMCR8 (100620365): Smith-Magenis syndrome chromosomal region candidate gene 8 protein [K23611]
* ATXN1L (100514525): ataxin-1 [K23616]
* ATXN1 (100623695): ataxin-1 [K23616]
* ATXN2 (100153708): ataxin-2 isoform X10 [K23625]
* ATXN2L (100515946): ataxin-2-like protein isoform X5 [K23625]
* SPTBN2 (110259235): spectrin beta chain, non-erythrocytic 2 isoform X1 [K23932]

Name of this pathway: Pathways of neurodegeneration - multiple diseases - Sus scrofa (pig)
KEGG pathway ssc05022
